Dimethylallyl diphosphate biosynthesis in Aequorivita lipolytica

Class: Isoprenoid biosynthesis. Proteins placed by automatic annotation (unreviewed entries).

Other members. Genes: ESV24_14905 (A0A5C6YK41)
